Organism: Paraburkholderia ultramafica. Proteins placed by automatic annotation (unreviewed entries).

Sub-pathway: glycine from L-threonine
Step 1 of 2: L-threonine 3-dehydrogenase (EC 1.1.1.103). Genes: tdh_3 (LMG28614_06823, A0A6S7C364)
  L-threonine + NAD(+) = (2S)-2-amino-3-oxobutanoate + NADH + H(+) [RHEA:13161]
Step 2 of 2: glycine C-acetyltransferase (EC 2.3.1.29). Genes: kbl (LMG28614_06822, A0A6S7CFS3)
  glycine + acetyl-CoA = (2S)-2-amino-3-oxobutanoate + CoA [RHEA:20736]

Pathway: L-threonine degradation via oxydo-reductase pathway (amino-acid degradation) in Paraburkholderia ultramafica.
